Organism: Glycine max
Source: PlantRegMap
Method: promoter scan with the factor's binding motif, no further support

Genes with the motif in their promoter (1447):
Glyma.01G005100, Glyma.01G008100, Glyma.01G017000, Glyma.01G022900, Glyma.01G024800, Glyma.01G025500, Glyma.01G026300, Glyma.01G031500, Glyma.01G037300, Glyma.01G038600, Glyma.01G042500, Glyma.01G045900, Glyma.01G051900, Glyma.01G055500, Glyma.01G056900, Glyma.01G059100, Glyma.01G060100, Glyma.01G066000, Glyma.01G066100, Glyma.01G066300, Glyma.01G069600, Glyma.01G080600, Glyma.01G080700, Glyma.01G081500, Glyma.01G087700,
Glyma.01G090400, Glyma.01G090900, Glyma.01G099200, Glyma.01G102900, Glyma.01G105900, Glyma.01G108900, Glyma.01G110900, Glyma.01G112700, Glyma.01G116500, Glyma.01G118300, Glyma.01G119400, Glyma.01G123100, Glyma.01G127400, Glyma.01G136200, Glyma.01G137600, Glyma.01G138900, Glyma.01G139800, Glyma.01G140600, Glyma.01G148400, Glyma.01G152600, Glyma.01G153200, Glyma.01G156000, Glyma.01G156600, Glyma.01G161200, Glyma.01G162100,
Glyma.01G169800, Glyma.01G171200, Glyma.01G173700, Glyma.01G174100, Glyma.01G175600, Glyma.01G178500, Glyma.01G178600, Glyma.01G178800, Glyma.01G181200, Glyma.01G181900, Glyma.01G182300, Glyma.01G183600, Glyma.01G189400, Glyma.01G203400, Glyma.01G204400, Glyma.01G208400, Glyma.01G208500, Glyma.01G212300, Glyma.01G212700, Glyma.01G214200, Glyma.01G216200, Glyma.01G216700, Glyma.01G223100, Glyma.01G224100, Glyma.01G226700,
Glyma.01G232300, Glyma.01G245000, Glyma.02G004700, Glyma.02G006700, Glyma.02G014000, Glyma.02G017200, Glyma.02G020500, Glyma.02G025000, Glyma.02G031300, Glyma.02G031600, Glyma.02G033000, Glyma.02G033700, Glyma.02G038800, Glyma.02G041200, Glyma.02G052400, Glyma.02G059200, Glyma.02G060800, Glyma.02G081700, Glyma.02G088400, Glyma.02G088900, Glyma.02G089000, Glyma.02G094700, Glyma.02G095400, Glyma.02G105000, Glyma.02G106400,
Glyma.02G107500, Glyma.02G121000, Glyma.02G123000, Glyma.02G123700, Glyma.02G127200, Glyma.02G131100, Glyma.02G131600, Glyma.02G134000, Glyma.02G134300, Glyma.02G137800, Glyma.02G140200, Glyma.02G146000, Glyma.02G148400, Glyma.02G152500, Glyma.02G152800, Glyma.02G153800, Glyma.02G156800, Glyma.02G161400, Glyma.02G166400, Glyma.02G168200, Glyma.02G172600, Glyma.02G173900, Glyma.02G174700, Glyma.02G180400, Glyma.02G185300,
Glyma.02G186100, Glyma.02G186300, Glyma.02G192700, Glyma.02G197600, Glyma.02G198400, Glyma.02G199400, Glyma.02G205300, Glyma.02G206600, Glyma.02G219700, Glyma.02G221100, Glyma.02G222300, Glyma.02G223300, Glyma.02G227900, Glyma.02G240000, Glyma.02G247800, Glyma.02G248900, Glyma.02G252500, Glyma.02G256900, Glyma.02G257600, Glyma.02G267300, Glyma.02G268200, Glyma.02G271000, Glyma.02G281000, Glyma.02G282100, Glyma.02G283800,
Glyma.02G294200, Glyma.02G296100, Glyma.02G297800, Glyma.02G297900, Glyma.02G299000, Glyma.02G299800, Glyma.02G304700, Glyma.02G310400, Glyma.03G000900, Glyma.03G001400, Glyma.03G004600, Glyma.03G005200, Glyma.03G006600, Glyma.03G021300, Glyma.03G026000, Glyma.03G034500, Glyma.03G034600, Glyma.03G035700, Glyma.03G036800, Glyma.03G044600, Glyma.03G049700, Glyma.03G050400, Glyma.03G053600, Glyma.03G060600, Glyma.03G066700,
Glyma.03G070600, Glyma.03G072100, Glyma.03G073600, Glyma.03G075500, Glyma.03G076500, Glyma.03G080900, Glyma.03G081600, Glyma.03G095400, Glyma.03G100400, Glyma.03G102100, Glyma.03G103800, Glyma.03G104700, Glyma.03G107500, Glyma.03G109800, Glyma.03G110200, Glyma.03G114200, Glyma.03G122200, Glyma.03G122700, Glyma.03G126600, Glyma.03G131800, Glyma.03G132600, Glyma.03G133400, Glyma.03G133800, Glyma.03G136600, Glyma.03G138600,
Glyma.03G148600, Glyma.03G159000, Glyma.03G160300, Glyma.03G166300, Glyma.03G166400, Glyma.03G172300, Glyma.03G177100, Glyma.03G178000, Glyma.03G181500, Glyma.03G187600, Glyma.03G189200, Glyma.03G190400, Glyma.03G190800, Glyma.03G200600, Glyma.03G204800, Glyma.03G209600, Glyma.03G210500, Glyma.03G214600, Glyma.03G215200, Glyma.03G215400, Glyma.03G217800, Glyma.03G222000, Glyma.03G222200, Glyma.03G227900, Glyma.03G236400,
Glyma.03G254200, Glyma.03G256200, Glyma.03G257200, Glyma.04G001900, Glyma.04G003700, Glyma.04G005400, Glyma.04G012000, Glyma.04G015400, Glyma.04G016800, Glyma.04G024500, Glyma.04G028200, Glyma.04G028400, Glyma.04G028500, Glyma.04G029300, Glyma.04G030000, Glyma.04G030100, Glyma.04G041500, Glyma.04G047200, Glyma.04G050800, Glyma.04G051500, Glyma.04G063200, Glyma.04G065500, Glyma.04G067200, Glyma.04G073800, Glyma.04G076800,
Glyma.04G081000, Glyma.04G082400, Glyma.04G090300, Glyma.04G094000, Glyma.04G100400, Glyma.04G101500, Glyma.04G105400, Glyma.04G106300, Glyma.04G109200, Glyma.04G110800, Glyma.04G111200, Glyma.04G114000, Glyma.04G114900, Glyma.04G115000, Glyma.04G115800, Glyma.04G116300, Glyma.04G119900, Glyma.04G120500, Glyma.04G131600, Glyma.04G134000, Glyma.04G134600, Glyma.04G138100, Glyma.04G138400, Glyma.04G138600, Glyma.04G147000,
Glyma.04G147400, Glyma.04G148900, Glyma.04G152400, Glyma.04G158200, Glyma.04G159700, Glyma.04G166000, Glyma.04G167700, Glyma.04G170400, Glyma.04G171400, Glyma.04G175500, Glyma.04G180600, Glyma.04G188600, Glyma.04G190600, Glyma.04G191500, Glyma.04G192400, Glyma.04G193900, Glyma.04G199400, Glyma.04G200400, Glyma.04G203400, Glyma.04G204100, Glyma.04G206300, Glyma.04G209100, Glyma.04G211900, Glyma.04G214000, Glyma.04G221000,
Glyma.04G221400, Glyma.04G221600, Glyma.04G221700, Glyma.04G225400, Glyma.04G240700, Glyma.04G243000, Glyma.04G245100, Glyma.04G253300, Glyma.04G256700, Glyma.05G008300, Glyma.05G012500, Glyma.05G013400, Glyma.05G023500, Glyma.05G023600, Glyma.05G023700, Glyma.05G026000, Glyma.05G026200, Glyma.05G029200, Glyma.05G029500, Glyma.05G030900, Glyma.05G032800, Glyma.05G036400, Glyma.05G038600, Glyma.05G040100, Glyma.05G043600,
Glyma.05G045700, Glyma.05G045800, Glyma.05G050000, Glyma.05G050700, Glyma.05G061800, Glyma.05G062600, Glyma.05G065500, Glyma.05G075900, Glyma.05G080300, Glyma.05G080800, Glyma.05G088500, Glyma.05G091600, Glyma.05G092900, Glyma.05G093400, Glyma.05G102400, Glyma.05G105800, Glyma.05G107600, Glyma.05G117100, Glyma.05G118300, Glyma.05G127100, Glyma.05G139300, Glyma.05G141200, Glyma.05G142800, Glyma.05G148400, Glyma.05G154100,
Glyma.05G172300, Glyma.05G176300, Glyma.05G177700, Glyma.05G179900, Glyma.05G184100, Glyma.05G184700, Glyma.05G184800, Glyma.05G191500, Glyma.05G191700, Glyma.05G195000, Glyma.05G197300, Glyma.05G198600, Glyma.05G198800, Glyma.05G199200, Glyma.05G210500, Glyma.05G224200, Glyma.05G224400, Glyma.05G225300, Glyma.05G228600, Glyma.05G229500, Glyma.05G231500, Glyma.05G232700, Glyma.05G235700, Glyma.05G246200, Glyma.05G246500,
Glyma.05G247900, Glyma.05G248100, Glyma.06G005300, Glyma.06G013800, Glyma.06G016100, Glyma.06G017300, Glyma.06G019100, Glyma.06G022200, Glyma.06G023800, Glyma.06G025700, Glyma.06G026400, Glyma.06G027800, Glyma.06G028400, Glyma.06G028600, Glyma.06G029900, Glyma.06G038600, Glyma.06G043600, Glyma.06G052300, Glyma.06G052900, Glyma.06G065400, Glyma.06G070900, Glyma.06G080500, Glyma.06G083500, Glyma.06G084100, Glyma.06G089200,
Glyma.06G090800, Glyma.06G104100, Glyma.06G106800, Glyma.06G110900, Glyma.06G119100, Glyma.06G122400, Glyma.06G135400, Glyma.06G136900, Glyma.06G139400, Glyma.06G139800, Glyma.06G143800, Glyma.06G145700, Glyma.06G146100, Glyma.06G153500, Glyma.06G155700, Glyma.06G157000, Glyma.06G159200, Glyma.06G160300, Glyma.06G162600, Glyma.06G163000, Glyma.06G164600, Glyma.06G169200, Glyma.06G169400, Glyma.06G170300, Glyma.06G172100,
Glyma.06G172200, Glyma.06G177000, Glyma.06G177100, Glyma.06G187600, Glyma.06G189600, Glyma.06G198900, Glyma.06G205600, Glyma.06G209800, Glyma.06G219000, Glyma.06G221500, Glyma.06G235600, Glyma.06G236900, Glyma.06G243100, Glyma.06G247700, Glyma.06G249300, Glyma.06G253700, Glyma.06G255200, Glyma.06G255800, Glyma.06G256700, Glyma.06G257400, Glyma.06G258800, Glyma.06G262600, Glyma.06G263000, Glyma.06G269200, Glyma.06G269600,
Glyma.06G270900, Glyma.06G276300, Glyma.06G276900, Glyma.06G289600, Glyma.06G289800, Glyma.06G290800, Glyma.06G299600, Glyma.06G307600, Glyma.06G308100, Glyma.06G317000, Glyma.06G323100, Glyma.06G324800, Glyma.07G001200, Glyma.07G001400, Glyma.07G001800, Glyma.07G004700, Glyma.07G006900, Glyma.07G011200, Glyma.07G013500, Glyma.07G021500, Glyma.07G027300, Glyma.07G029800, Glyma.07G032100, Glyma.07G034600, Glyma.07G034700,
Glyma.07G041400, Glyma.07G042100, Glyma.07G044300, Glyma.07G045000, Glyma.07G046900, Glyma.07G047600, Glyma.07G058900, Glyma.07G064900, Glyma.07G071300, Glyma.07G076200, Glyma.07G079900, Glyma.07G084100, Glyma.07G087300, Glyma.07G089900, Glyma.07G100500, Glyma.07G102200, Glyma.07G103400, Glyma.07G107100, Glyma.07G119000, Glyma.07G119400, Glyma.07G132600, Glyma.07G137000, Glyma.07G144700, Glyma.07G153100, Glyma.07G154400,
Glyma.07G158700, Glyma.07G163200, Glyma.07G165600, Glyma.07G169900, Glyma.07G171500, Glyma.07G171600, Glyma.07G176600, Glyma.07G181900, Glyma.07G182000, Glyma.07G182100, Glyma.07G183000, Glyma.07G185800, Glyma.07G186000, Glyma.07G189400, Glyma.07G195500, Glyma.07G199400, Glyma.07G213800, Glyma.07G218100, Glyma.07G222900, Glyma.07G225800, Glyma.07G226800, Glyma.07G237700, Glyma.07G241400, Glyma.07G247900, Glyma.07G255000,
Glyma.07G255700, Glyma.07G259900, Glyma.07G260300, Glyma.07G265000, Glyma.07G266400, Glyma.07G268300, Glyma.07G268400, Glyma.07G269200, Glyma.07G273000, Glyma.08G004700, Glyma.08G005300, Glyma.08G023800, Glyma.08G027200, Glyma.08G030400, Glyma.08G031400, Glyma.08G036900, Glyma.08G039000, Glyma.08G043000, Glyma.08G048200, Glyma.08G056400, Glyma.08G056500, Glyma.08G056600, Glyma.08G063400, Glyma.08G068000, Glyma.08G073300,
Glyma.08G075600, Glyma.08G079200, Glyma.08G079600, Glyma.08G087500, Glyma.08G088400, Glyma.08G094600, Glyma.08G096500, Glyma.08G108500, Glyma.08G116900, Glyma.08G119300, Glyma.08G123200, Glyma.08G133800, Glyma.08G134700, Glyma.08G136000, Glyma.08G137600, Glyma.08G141800, Glyma.08G142700, Glyma.08G148100, Glyma.08G148200, Glyma.08G152400, Glyma.08G155200, Glyma.08G158600, Glyma.08G165800, Glyma.08G182500, Glyma.08G189600,
Glyma.08G190400, Glyma.08G194000, Glyma.08G197500, Glyma.08G201300, Glyma.08G210900, Glyma.08G220700, Glyma.08G227300, Glyma.08G230700, Glyma.08G242300, Glyma.08G247000, Glyma.08G247300, Glyma.08G250900, Glyma.08G251000, Glyma.08G252100, Glyma.08G259600, Glyma.08G277200, Glyma.08G279300, Glyma.08G288100, Glyma.08G288700, Glyma.08G288900, Glyma.08G293300, Glyma.08G299100, Glyma.08G302500, Glyma.08G306600, Glyma.08G311300,
Glyma.08G318500, Glyma.08G320900, Glyma.08G324700, Glyma.08G324800, Glyma.08G332700, Glyma.08G339200, Glyma.08G341200, Glyma.08G341300, Glyma.08G341400, Glyma.08G341600, Glyma.08G342200, Glyma.08G343700, Glyma.08G351000, Glyma.08G356000, Glyma.08G361700, Glyma.08G364700, Glyma.09G000500, Glyma.09G004100, Glyma.09G008100, Glyma.09G010200, Glyma.09G011300, Glyma.09G020500, Glyma.09G026800, Glyma.09G027900, Glyma.09G029100,
Glyma.09G032900, Glyma.09G034500, Glyma.09G052600, Glyma.09G053400, Glyma.09G066200, Glyma.09G066700, Glyma.09G073000, Glyma.09G081700, Glyma.09G089200, Glyma.09G096500, Glyma.09G111500, Glyma.09G124900, Glyma.09G130000, Glyma.09G130400, Glyma.09G131800, Glyma.09G132700, Glyma.09G145800, Glyma.09G155900, Glyma.09G157700, Glyma.09G166000, Glyma.09G168000, Glyma.09G173500, Glyma.09G175900, Glyma.09G180800, Glyma.09G180900,
Glyma.09G192500, Glyma.09G199400, Glyma.09G205800, Glyma.09G206800, Glyma.09G207900, Glyma.09G214300, Glyma.09G215700, Glyma.09G224300, Glyma.09G229900, Glyma.09G234900, Glyma.09G235500, Glyma.09G242900, Glyma.09G243400, Glyma.09G247200, Glyma.09G248900, Glyma.09G260100, Glyma.09G260400, Glyma.09G261200, Glyma.09G268100, Glyma.09G273600, Glyma.09G274000, Glyma.09G276900, Glyma.09G281400, Glyma.09G282000, Glyma.10G009200,
Glyma.10G010800, Glyma.10G013100, Glyma.10G015800, Glyma.10G018900, Glyma.10G020300, Glyma.10G020500, Glyma.10G022300, Glyma.10G024500, Glyma.10G029200, Glyma.10G031800, Glyma.10G032600, Glyma.10G035700, Glyma.10G046000, Glyma.10G046300, Glyma.10G048100, Glyma.10G049200, Glyma.10G049800, Glyma.10G050200, Glyma.10G050400, Glyma.10G057600, Glyma.10G064400, Glyma.10G066400, Glyma.10G072600, Glyma.10G075100, Glyma.10G087200,
Glyma.10G090000, Glyma.10G090100, Glyma.10G090200, Glyma.10G096500, Glyma.10G097500, Glyma.10G101200, Glyma.10G107000, Glyma.10G109500, Glyma.10G109700, Glyma.10G110000, Glyma.10G116700, Glyma.10G124800, Glyma.10G127200, Glyma.10G133000, Glyma.10G147600, Glyma.10G151300, Glyma.10G153100, Glyma.10G153800, Glyma.10G154400, Glyma.10G154600, Glyma.10G155300, Glyma.10G157900, Glyma.10G159300, Glyma.10G172200, Glyma.10G174400,
Glyma.10G175400, Glyma.10G178900, Glyma.10G184600, Glyma.10G186000, Glyma.10G186700, Glyma.10G195200, Glyma.10G196700, Glyma.10G197600, Glyma.10G199800, Glyma.10G201000, Glyma.10G203600, Glyma.10G205500, Glyma.10G206400, Glyma.10G210800, Glyma.10G213700, Glyma.10G216900, Glyma.10G218000, Glyma.10G223300, Glyma.10G236200, Glyma.10G242100, Glyma.10G244600, Glyma.10G244900, Glyma.10G249400, Glyma.10G256800, Glyma.10G259600,
Glyma.10G271700, Glyma.10G274800, Glyma.10G275100, Glyma.10G275500, Glyma.10G280300, Glyma.10G288800, Glyma.10G297600, Glyma.10G298000, Glyma.11G008600, Glyma.11G009500, Glyma.11G013100, Glyma.11G016500, Glyma.11G016600, Glyma.11G017900, Glyma.11G027700, Glyma.11G032300, Glyma.11G035500, Glyma.11G035600, Glyma.11G038600, Glyma.11G040200, Glyma.11G043900, Glyma.11G045300, Glyma.11G045600, Glyma.11G052300, Glyma.11G054400,
Glyma.11G059500, Glyma.11G063600, Glyma.11G077900, Glyma.11G079000, Glyma.11G080000, Glyma.11G081000, Glyma.11G081500, Glyma.11G091400, Glyma.11G092100, Glyma.11G099700, Glyma.11G105500, Glyma.11G105900, Glyma.11G110800, Glyma.11G118100, Glyma.11G118300, Glyma.11G122700, Glyma.11G123000, Glyma.11G123200, Glyma.11G124900, Glyma.11G129700, Glyma.11G129800, Glyma.11G136100, Glyma.11G139500, Glyma.11G146900, Glyma.11G156900,
Glyma.11G179200, Glyma.11G181500, Glyma.11G181600, Glyma.11G181900, Glyma.11G182400, Glyma.11G187100, Glyma.11G189400, Glyma.11G191500, Glyma.11G191900, Glyma.11G193100, Glyma.11G197900, Glyma.11G199100, Glyma.11G205400, Glyma.11G219800, Glyma.11G226900, Glyma.11G239200, Glyma.11G240700, Glyma.11G243000, Glyma.11G243600, Glyma.11G255400, Glyma.12G001600, Glyma.12G006200, Glyma.12G011300, Glyma.12G018200, Glyma.12G025600,
Glyma.12G028400, Glyma.12G031700, Glyma.12G034900, Glyma.12G043700, Glyma.12G043900, Glyma.12G049500, Glyma.12G060200, Glyma.12G067300, Glyma.12G071300, Glyma.12G072100, Glyma.12G073200, Glyma.12G077200, Glyma.12G080700, Glyma.12G082000, Glyma.12G086200, Glyma.12G092600, Glyma.12G096700, Glyma.12G098900, Glyma.12G105700, Glyma.12G122700, Glyma.12G125400, Glyma.12G128700, Glyma.12G130100, Glyma.12G133500, Glyma.12G135500,
Glyma.12G136600, Glyma.12G138100, Glyma.12G147800, Glyma.12G156200, Glyma.12G160000, Glyma.12G162400, Glyma.12G164800, Glyma.12G165700, Glyma.12G171700, Glyma.12G180100, Glyma.12G181500, Glyma.12G182400, Glyma.12G183300, Glyma.12G183600, Glyma.12G187100, Glyma.12G193800, Glyma.12G197400, Glyma.12G200700, Glyma.12G203200, Glyma.12G204000, Glyma.12G204300, Glyma.12G207700, Glyma.12G209100, Glyma.12G210400, Glyma.12G213500,
Glyma.12G216300, Glyma.12G218000, Glyma.12G220500, Glyma.12G227000, Glyma.12G227800, Glyma.12G234300, Glyma.13G001400, Glyma.13G004300, Glyma.13G008700, Glyma.13G009200, Glyma.13G009900, Glyma.13G010600, Glyma.13G012500, Glyma.13G012800, Glyma.13G013000, Glyma.13G015000, Glyma.13G015500, Glyma.13G015700, Glyma.13G016100, Glyma.13G017300, Glyma.13G021900, Glyma.13G022100, Glyma.13G023700, Glyma.13G023800, Glyma.13G024300,
Glyma.13G025700, Glyma.13G029900, Glyma.13G030300, Glyma.13G035600, Glyma.13G039500, Glyma.13G044300, Glyma.13G050100, Glyma.13G056600, Glyma.13G058800, Glyma.13G061800, Glyma.13G064300, Glyma.13G067200, Glyma.13G071500, Glyma.13G074800, Glyma.13G086600, Glyma.13G089500, Glyma.13G107500, Glyma.13G110300, Glyma.13G122100, Glyma.13G125200, Glyma.13G127400, Glyma.13G128300, Glyma.13G132200, Glyma.13G133000, Glyma.13G133500,
Glyma.13G135900, Glyma.13G137300, Glyma.13G149000, Glyma.13G149800, Glyma.13G150800, Glyma.13G151500, Glyma.13G152200, Glyma.13G154400, Glyma.13G161200, Glyma.13G161900, Glyma.13G167600, Glyma.13G171300, Glyma.13G171900, Glyma.13G177000, Glyma.13G178400, Glyma.13G182500, Glyma.13G196100, Glyma.13G201000, Glyma.13G201300, Glyma.13G207900, Glyma.13G209700, Glyma.13G210100, Glyma.13G212000, Glyma.13G220600, Glyma.13G224600,
Glyma.13G236400, Glyma.13G245000, Glyma.13G267500, Glyma.13G267600, Glyma.13G269700, Glyma.13G273300, Glyma.13G274500, Glyma.13G279900, Glyma.13G284900, Glyma.13G285600, Glyma.13G287700, Glyma.13G288300, Glyma.13G289100, Glyma.13G293600, Glyma.13G311500, Glyma.13G317400, Glyma.13G337300, Glyma.13G337900, Glyma.13G344600, Glyma.13G345400, Glyma.13G349800, Glyma.13G355200, Glyma.13G356700, Glyma.13G358200, Glyma.13G360500,
Glyma.13G361800, Glyma.13G362900, Glyma.13G366200, Glyma.13G369000, Glyma.13G369300, Glyma.13G372800, Glyma.14G013400, Glyma.14G015800, Glyma.14G022700, Glyma.14G027000, Glyma.14G028100, Glyma.14G031000, Glyma.14G032300, Glyma.14G033600, Glyma.14G038200, Glyma.14G041800, Glyma.14G057200, Glyma.14G058600, Glyma.14G068500, Glyma.14G071300, Glyma.14G073300, Glyma.14G075700, Glyma.14G080900, Glyma.14G082800, Glyma.14G084300,
Glyma.14G084500, Glyma.14G086000, Glyma.14G093200, Glyma.14G095300, Glyma.14G098100, Glyma.14G103500, Glyma.14G108400, Glyma.14G109100, Glyma.14G109500, Glyma.14G112200, Glyma.14G122800, Glyma.14G123500, Glyma.14G125100, Glyma.14G126100, Glyma.14G129400, Glyma.14G140100, Glyma.14G152700, Glyma.14G156600, Glyma.14G157800, Glyma.14G159100, Glyma.14G159200, Glyma.14G170300, Glyma.14G173200, Glyma.14G173600, Glyma.14G183100,
Glyma.14G184000, Glyma.14G186500, Glyma.14G189900, Glyma.14G191900, Glyma.14G194600, Glyma.14G200400, Glyma.14G207000, Glyma.14G208700, Glyma.14G210700, Glyma.14G215700, Glyma.14G223600, Glyma.15G008400, Glyma.15G012700, Glyma.15G013400, Glyma.15G019000, Glyma.15G028900, Glyma.15G029400, Glyma.15G030400, Glyma.15G031000, Glyma.15G037700, Glyma.15G037900, Glyma.15G046100, Glyma.15G049200, Glyma.15G051400, Glyma.15G054400,
Glyma.15G055500, Glyma.15G057800, Glyma.15G059600, Glyma.15G060300, Glyma.15G066300, Glyma.15G068700, Glyma.15G069200, Glyma.15G079700, Glyma.15G080700, Glyma.15G081800, Glyma.15G086800, Glyma.15G091200, Glyma.15G100100, Glyma.15G100700, Glyma.15G102100, Glyma.15G102700, Glyma.15G105100, Glyma.15G109400, Glyma.15G122500, Glyma.15G129100, Glyma.15G132500, Glyma.15G134900, Glyma.15G141200, Glyma.15G154400, Glyma.15G165300,
Glyma.15G171100, Glyma.15G172200, Glyma.15G177100, Glyma.15G185300, Glyma.15G185600, Glyma.15G189800, Glyma.15G191000, Glyma.15G202000, Glyma.15G203700, Glyma.15G206800, Glyma.15G207200, Glyma.15G207900, Glyma.15G215900, Glyma.15G217400, Glyma.15G222700, Glyma.15G226500, Glyma.15G227500, Glyma.15G236000, Glyma.15G240300, Glyma.15G241300, Glyma.15G254600, Glyma.15G268300, Glyma.15G269400, Glyma.15G269800, Glyma.15G269900,
Glyma.15G272400, Glyma.15G273200, Glyma.15G276000, Glyma.15G276100, Glyma.15G276700, Glyma.16G002200, Glyma.16G007200, Glyma.16G007800, Glyma.16G012600, Glyma.16G012900, Glyma.16G017400, Glyma.16G018500, Glyma.16G019200, Glyma.16G026800, Glyma.16G027500, Glyma.16G027800, Glyma.16G032500, Glyma.16G033700, Glyma.16G038300, Glyma.16G039600, Glyma.16G039700, Glyma.16G045300, Glyma.16G046700, Glyma.16G050100, Glyma.16G054300,
Glyma.16G055500, Glyma.16G055700, Glyma.16G056200, Glyma.16G065300, Glyma.16G073400, Glyma.16G074200, Glyma.16G077700, Glyma.16G080700, Glyma.16G081900, Glyma.16G084700, Glyma.16G089500, Glyma.16G092100, Glyma.16G097500, Glyma.16G098100, Glyma.16G100900, Glyma.16G104500, Glyma.16G107900, Glyma.16G108200, Glyma.16G111100, Glyma.16G112700, Glyma.16G118200, Glyma.16G143100, Glyma.16G143300, Glyma.16G147600, Glyma.16G151800,
Glyma.16G153500, Glyma.16G161700, Glyma.16G167100, Glyma.16G171000, Glyma.16G177300, Glyma.16G181800, Glyma.16G183900, Glyma.16G186000, Glyma.16G211700, Glyma.16G214400, Glyma.16G214700, Glyma.16G217800, Glyma.16G221200, Glyma.17G003900, Glyma.17G006800, Glyma.17G014100, Glyma.17G016300, Glyma.17G023100, Glyma.17G031500, Glyma.17G034400, Glyma.17G037100, Glyma.17G040500, Glyma.17G052000, Glyma.17G053400, Glyma.17G058900,
Glyma.17G059500, Glyma.17G085500, Glyma.17G088400, Glyma.17G089300, Glyma.17G089900, Glyma.17G090700, Glyma.17G095100, Glyma.17G095300, Glyma.17G097700, Glyma.17G101400, Glyma.17G103700, Glyma.17G104000, Glyma.17G104900, Glyma.17G106400, Glyma.17G107300, Glyma.17G109400, Glyma.17G110200, Glyma.17G115200, Glyma.17G115700, Glyma.17G120000, Glyma.17G126100, Glyma.17G127900, Glyma.17G132000, Glyma.17G134300, Glyma.17G150100,
Glyma.17G155000, Glyma.17G164600, Glyma.17G168400, Glyma.17G177600, Glyma.17G186600, Glyma.17G186700, Glyma.17G187400, Glyma.17G200500, Glyma.17G202700, Glyma.17G204200, Glyma.17G208500, Glyma.17G208600, Glyma.17G211300, Glyma.17G211500, Glyma.17G213700, Glyma.17G215400, Glyma.17G218700, Glyma.17G219900, Glyma.17G222000, Glyma.17G223300, Glyma.17G237500, Glyma.17G245600, Glyma.17G250700, Glyma.17G258800, Glyma.17G262000,
Glyma.17G262100, Glyma.18G012500, Glyma.18G014100, Glyma.18G015200, Glyma.18G019700, Glyma.18G021400, Glyma.18G026500, Glyma.18G037800, Glyma.18G042200, Glyma.18G046000, Glyma.18G050700, Glyma.18G065700, Glyma.18G069200, Glyma.18G069300, Glyma.18G069400, Glyma.18G074300, Glyma.18G078700, Glyma.18G079700, Glyma.18G081200, Glyma.18G085400, Glyma.18G086000, Glyma.18G093300, Glyma.18G116200, Glyma.18G117100, Glyma.18G119100,
Glyma.18G125700, Glyma.18G126700, Glyma.18G130300, Glyma.18G132000, Glyma.18G141200, Glyma.18G149700, Glyma.18G158900, Glyma.18G162300, Glyma.18G168000, Glyma.18G176500, Glyma.18G177000, Glyma.18G177100, Glyma.18G179600, Glyma.18G188800, Glyma.18G189900, Glyma.18G190600, Glyma.18G193000, Glyma.18G196800, Glyma.18G199800, Glyma.18G204100, Glyma.18G212300, Glyma.18G219700, Glyma.18G230800, Glyma.18G232400, Glyma.18G234800,
Glyma.18G243500, Glyma.18G245800, Glyma.18G247700, Glyma.18G248600, Glyma.18G250800, Glyma.18G252400, Glyma.18G260300, Glyma.18G263600, Glyma.18G265100, Glyma.18G265800, Glyma.18G271400, Glyma.18G276400, Glyma.18G278100, Glyma.18G278600, Glyma.18G279500, Glyma.18G297500, Glyma.18G298200, Glyma.19G007200, Glyma.19G011400, Glyma.19G020500, Glyma.19G024400, Glyma.19G026500, Glyma.19G050100, Glyma.19G051400, Glyma.19G054700,
Glyma.19G056700, Glyma.19G062000, Glyma.19G062500, Glyma.19G065200, Glyma.19G068800, Glyma.19G074700, Glyma.19G075400, Glyma.19G075800, Glyma.19G076400, Glyma.19G083400, Glyma.19G099500, Glyma.19G099800, Glyma.19G110900, Glyma.19G114400, Glyma.19G115100, Glyma.19G115900, Glyma.19G116200, Glyma.19G118200, Glyma.19G120900, Glyma.19G121600, Glyma.19G126400, Glyma.19G129600, Glyma.19G130300, Glyma.19G132200, Glyma.19G135200,
Glyma.19G135600, Glyma.19G136100, Glyma.19G138400, Glyma.19G138600, Glyma.19G144800, Glyma.19G145200, Glyma.19G148500, Glyma.19G148600, Glyma.19G148900, Glyma.19G153900, Glyma.19G157400, Glyma.19G161900, Glyma.19G162000, Glyma.19G164100, Glyma.19G166600, Glyma.19G168800, Glyma.19G170400, Glyma.19G174200, Glyma.19G174600, Glyma.19G176500, Glyma.19G178700, Glyma.19G181800, Glyma.19G183800, Glyma.19G185200, Glyma.19G185800,
Glyma.19G186500, Glyma.19G187700, Glyma.19G189400, Glyma.19G193700, Glyma.19G199200, Glyma.19G199800, Glyma.19G200300, Glyma.19G200600, Glyma.19G202200, Glyma.19G204700, Glyma.19G210300, Glyma.19G213400, Glyma.19G214900, Glyma.19G215300, Glyma.19G217000, Glyma.19G219100, Glyma.19G221300, Glyma.19G221500, Glyma.19G223700, Glyma.19G232000, Glyma.19G234000, Glyma.19G234200, Glyma.19G236100, Glyma.19G238200, Glyma.19G238400,
Glyma.19G242300, Glyma.19G244900, Glyma.19G245600, Glyma.19G251700, Glyma.19G259300, Glyma.20G004400, Glyma.20G004600, Glyma.20G006600, Glyma.20G014200, Glyma.20G021300, Glyma.20G021900, Glyma.20G038600, Glyma.20G041200, Glyma.20G048500, Glyma.20G052700, Glyma.20G057500, Glyma.20G058000, Glyma.20G058100, Glyma.20G066700, Glyma.20G067300, Glyma.20G067700, Glyma.20G067800, Glyma.20G077200, Glyma.20G078100, Glyma.20G086800,
Glyma.20G090300, Glyma.20G103200, Glyma.20G104400, Glyma.20G111300, Glyma.20G116000, Glyma.20G116800, Glyma.20G118600, Glyma.20G125900, Glyma.20G128100, Glyma.20G137300, Glyma.20G140400, Glyma.20G146700, Glyma.20G148800, Glyma.20G149800, Glyma.20G152000, Glyma.20G162200, Glyma.20G164700, Glyma.20G166400, Glyma.20G169200, Glyma.20G171500, Glyma.20G184200, Glyma.20G189400, Glyma.20G189600, Glyma.20G193500, Glyma.20G194900,
Glyma.20G203200, Glyma.20G203800, Glyma.20G205800, Glyma.20G211900, Glyma.20G216100, Glyma.20G219900, Glyma.20G227900, Glyma.20G230700, Glyma.20G233000, Glyma.20G234500, Glyma.20G235200, Glyma.20G236800, Glyma.20G248100, Glyma.U001800, Glyma.U017500, Glyma.U018300, Glyma.U022000, Glyma.U025000, Glyma.U026100, Glyma.U034500, Glyma.U036800, Glyma.U038100

Regulon: Glyma.02G123400 targets
